One subsystem of EMBL GEMs Zunongwangia profunda SM A87 SMA 87, a genome-scale metabolic model of Zunongwangia profunda SM A87 SMA 87: 7 reactions and 6 genes.
The model file names no subsystems; reactions are grouped by the subsystem or pathway that their identifiers have in BiGG, VMH, KEGG or MetaCyc, so a group may be only a fragment of its pathway.

1. Acetyl CoA C acyltransferase  decanoyl CoA, EC 2.3.1.16
   Acetyl-CoA + Decanoyl CoA ⇌ 3-Oxododecanoyl-CoA + Coenzyme A  (cytosol)
   Genes: WP_013071891.1

2. Acetyl CoA C acyltransferase  dodecanoyl CoA
   Acetyl-CoA + Dodecanoyl CoA n C120CoA ⇌ 3-Oxotetradecanoyl-CoA + Coenzyme A  (cytosol)
   Genes: WP_013071891.1

3. Acyl CoA dehydrogenase  2 methylbutnoyl CoA, EC 1.3.99.2
   O2 + 2 2-Methylbutanoyl-CoA → 2 H2O + 2 Trans-2-Methylbut-2-enoyl-CoA  (cytosol)
   Genes: WP_013071890.1

4. Acyl CoA dehydrogenase  decanoyl CoA, EC 1.1.1, 1.3.99.3
   Nicotinamide adenine dinucleotide + Decanoyl CoA ⇌ Trans-Dec-2-enoyl-CoA + H+ + Nicotinamide adenine dinucleotide - reduced  (cytosol)
   Genes: WP_013073325.1

5. Acyl CoA dehydrogenase  dodecanoyl CoA
   Nicotinamide adenine dinucleotide + Dodecanoyl CoA n C120CoA ⇌ H+ + Nicotinamide adenine dinucleotide - reduced + Trans Dodec 2 enoyl CoA  (cytosol)
   Genes: WP_013073325.1

6. 3 hydroxyacyl CoA dehydrogenase
   Nicotinamide adenine dinucleotide + 3-Hydroxy-2-methylpropanoate → H+ + Nicotinamide adenine dinucleotide - reduced + S Methylmalonate semialdehyde  (cytosol)
   Genes: WP_041578875.1

7. B-ketoacyl synthetase (n-C14:0), EC 2.3.1.41
   Acetyl-CoA + 17 H+ + 6 Malonyl-CoA + 12 Nicotinamide adenine dinucleotide phosphate - reduced → 6 CO2 + 7 Coenzyme A + 5 H2O + 12 Nicotinamide adenine dinucleotide phosphate + Tetradecanoate (n-C14:0)  (cytosol)
   Genes: WP_013073982.1 and WP_041578505.1

Subsystem: Lipids